CTP biosynthesis via salvage pathway in Candidatus Erwinia haradaeae

Class: Pyrimidine metabolism. Proteins placed by automatic annotation (unreviewed entries).

Sub-pathway: CTP from cytidine
Step 1 of 3: uridine/cytidine kinase (EC 2.7.1.48). Genes: udk (ERCIPSTX3056_416, A0A451DK56)
  uridine + ATP = UMP + ADP + H(+) [RHEA:16825]
  cytidine + ATP = CMP + ADP + H(+) [RHEA:24674]
